Methionine Metabolism in Lactobacillus xiangfangensis LMG 26013
Subsystem of EMBL GEMs Lactobacillus xiangfangensis LMG 26013, a genome-scale metabolic model of Lactobacillus xiangfangensis LMG 26013. It holds 19 reactions and 11 genes.
The model file names no subsystems; reactions are grouped by the subsystem or pathway that their identifiers have in BiGG, VMH, KEGG or MetaCyc, so a group may be only a fragment of its pathway.

1. Homoserine O trans acetylase (HSERTA), EC 2.3.1.31
   Acetyl-CoA + L-Homoserine <=> CoA + O Acetyl L homoserine  (cytosol)
   Genes: WP_057707877.1

2. Metb1 (METB1), EC 2.5.1.48
   L-Cysteine + O Acetyl L homoserine => Acetate + L-Cystathionine + H+  (cytosol)

3. Cystathionine b-lyase (CYSTL), EC 4.4.1.8
   L-Cystathionine + H2O => L-Homocysteine + Ammonium + Pyruvate  (cytosol)
   Genes: WP_057706612.1 or WP_057707387.1

4. Adenosylhomocysteinase (AHCi), EC 3.3.1.1
   S-Adenosyl-L-homocysteine + H2O <=> Adenosine + L-Homocysteine  (cytosol)
   Genes: WP_083491608.1

5. Homocysteine S-methyltransferase (HCYSMT), EC 2.1.1.10
   S-Adenosyl-L-methionine + L-Homocysteine => S-Adenosyl-L-homocysteine + H+ + L-Methionine  (cytosol)
   Genes: WP_057705836.1

6. S-adenosylhomocysteine nucleosidase (AHCYSNS), EC 3.2.2.9
   S-Adenosyl-L-homocysteine + H2O => Adenine + S-Ribosyl-L-homocysteine  (cytosol)
   Genes: WP_057706676.1

7. S-ribosylhomocysteine cleavage enzyme (RHCCE), EC 4.4.1.21
   S-Ribosyl-L-homocysteine => 4,5-dihydroxy-2,3-pentanedione + L-Homocysteine  (cytosol)
   Genes: WP_057706829.1

8. 4,5-dihydroxy-2,3-pentanedione cyclization (spontaneous) (DHPTDCs)
   4,5-dihydroxy-2,3-pentanedione => H2O + 4-hydroxy-5-methyl-3(2H)-furanone  (cytosol)
   Genes: none (spontaneous)

9. Homocysteine Methyltransferase (HCYSMT2), EC 2.1.1.10
   L-Homocysteine + S-Methyl-L-methionine => H+ + 2 L-Methionine  (cytosol)
   Genes: WP_057705836.1

10. Methionine adenosyltransferase (METAT), EC 2.5.1.6
   ATP + H2O + L-Methionine => S-Adenosyl-L-methionine + Phosphate + Diphosphate  (cytosol)
   Genes: WP_057705834.1

11. Methionine g lyase (METGL), EC 4.4.1.11
   H2O + L-Methionine => 2-Oxobutanoate + Ammonium + Methanethiol  (cytosol)

12. Methionine oxidation (spontaneous) (METOX1s)
   Hydrogen peroxide + L-Methionine => H2O + L-Methionine Sulfoxide  (cytosol)
   Genes: none (spontaneous)

13. L-methionine-S-oxide reductase (METSOXR1), EC 1.8.4.14
   L-Methionine Sulfoxide + Reduced thioredoxin => H2O + L-Methionine + Oxidized thioredoxin  (cytosol)
   Genes: WP_057707170.1

14. Methionine oxidation 2 (spontaneous) (METOX2s)
   Hydrogen peroxide + L-Methionine => H2O + L-methionine-R-sulfoxide  (cytosol)
   Genes: none (spontaneous)

15. L-methionine-R-sulfoxide reductase (METSOXR2), EC 1.8.4.14
   L-methionine-R-sulfoxide + Reduced thioredoxin => H2O + L-Methionine + Oxidized thioredoxin  (cytosol)
   Genes: WP_057707170.1

16. Methionine synthase (METS), EC 2.1.1.13
   5-Methyltetrahydrofolate + L-Homocysteine => H+ + L-Methionine + 5,6,7,8-Tetrahydrofolate  (cytosol)
   Genes: WP_057705868.1

17. Homoserine O-succinyltransferase (HSST), EC 2.3.1.46
   L-Homoserine + Succinyl-CoA => CoA + O-Succinyl-L-homoserine  (cytosol)
   Genes: WP_057707877.1

18. O succinylhomoserine lyase  H2S (SHSL2), EC 2.5.1.-, 2.5.1.48
   Hydrogen sulfide + O-Succinyl-L-homoserine => L-Homocysteine + Succinate  (cytosol)
   Genes: WP_057708003.1

19. O succinylhomoserine lyase  elimination   reversible (SHSL4r), EC 4.2.99.9
   H2O + O-Succinyl-L-homoserine => 2-Oxobutanoate + H+ + Ammonium + Succinate  (cytosol)
   Genes: WP_057708003.1

Genes: WP_083491608.1, WP_057706676.1, WP_057706612.1, WP_057707387.1, WP_057705836.1, WP_057707877.1, WP_057705834.1, WP_057705868.1, WP_057707170.1, WP_057706829.1, WP_057708003.1